Biotin biosynthesis in Corynebacterium mycetoides

Class: Cofactor biosynthesis. Proteins placed by automatic annotation (unreviewed entries).

Sub-pathway: biotin from 7,8-diaminononanoate
Step 2 of 2: biotin synthase (EC 2.8.1.6). Genes: bioB (SAMN04488535_1660, A0A1G9PY58)
  (4R,5S)-dethiobiotin + (sulfur carrier)-SH + 2 reduced [2Fe-2S]-[ferredoxin] + 2 S-adenosyl-L-methionine = (sulfur carrier)-H + biotin + 2 5'-deoxyadenosine + 2 L-methionine + 2 oxidized [2Fe-2S]-[ferredoxin] [RHEA:22060]
